Organism: Diaporthe ampelina. Proteins placed by automatic annotation (unreviewed entries).

Sub-pathway: (R)-mevalonate from acetyl-CoA
Step 3 of 3: hydroxymethylglutaryl-CoA reductase (NADPH) (EC 1.1.1.34). Genes: UCDDA912_g04750 (A0A0G2I5V5)
  (R)-mevalonate + 2 NADP(+) + CoA = (3S)-3-hydroxy-3-methylglutaryl-CoA + 2 NADPH + 2 H(+) [RHEA:15989]

Pathway: (R)-mevalonate biosynthesis (metabolic intermediate biosynthesis) in Diaporthe ampelina.
